Carbohydrate metabolism > nucleotide sugar biosynthesis > UDP-N-acetylglucosamine biosynthesis > de novo biosynthesis
Coffea canephora, MapMan bin assignment (PLAZA 5.0)

Identifier: 3.13.9.1
Parent bin: Carbohydrate metabolism > nucleotide sugar biosynthesis > UDP-N-acetylglucosamine biosynthesis
Child terms with annotated genes: Carbohydrate metabolism > nucleotide sugar biosynthesis > UDP-N-acetylglucosamine biosynthesis > de novo biosynthesis > glutamine:fructose-6-phosphate amidotransferase (4); Carbohydrate metabolism > nucleotide sugar biosynthesis > UDP-N-acetylglucosamine biosynthesis > de novo biosynthesis > glucosamine 6-phosphate N-acetyltransferase (1); Carbohydrate metabolism > nucleotide sugar biosynthesis > UDP-N-acetylglucosamine biosynthesis > de novo biosynthesis > N-acetylglucosamine-phosphate mutase (1); Carbohydrate metabolism > nucleotide sugar biosynthesis > UDP-N-acetylglucosamine biosynthesis > de novo biosynthesis > UDP-N-acetylglucosamine pyrophosphorylase (1)

Carbohydrate metabolism > nucleotide sugar biosynthesis > UDP-N-acetylglucosamine biosynthesis > de novo biosynthesis > glutamine:fructose-6-phosphate amidotransferase (4):
- Cc00_g27460
- Cc00_g28470
- Cc00_g31680
- Cc02_g28770

Carbohydrate metabolism > nucleotide sugar biosynthesis > UDP-N-acetylglucosamine biosynthesis > de novo biosynthesis > glucosamine 6-phosphate N-acetyltransferase (1):
Cc03_g11090

Carbohydrate metabolism > nucleotide sugar biosynthesis > UDP-N-acetylglucosamine biosynthesis > de novo biosynthesis > N-acetylglucosamine-phosphate mutase (1):
- Cc05_g03300

Carbohydrate metabolism > nucleotide sugar biosynthesis > UDP-N-acetylglucosamine biosynthesis > de novo biosynthesis > UDP-N-acetylglucosamine pyrophosphorylase (1):
- Cc00_g22880
